MapMan bin: Lipid metabolism > lipid degradation > triacylglycerol lipase activities > diacyl-/triacylglycerol lipase activities
Species: Petunia axillaris
Database: MapMan bin assignment (PLAZA 5.0)
Identifier: 5.7.1.2
Parent bin: Lipid metabolism > lipid degradation > triacylglycerol lipase activities
Child terms with annotated genes: Lipid metabolism > lipid degradation > triacylglycerol lipase activities > diacyl-/triacylglycerol lipase activities > lipase (Patatin/SDP) (2); Lipid metabolism > lipid degradation > triacylglycerol lipase activities > diacyl-/triacylglycerol lipase activities > lipase (LIP) (5); Lipid metabolism > lipid degradation > triacylglycerol lipase activities > diacyl-/triacylglycerol lipase activities > lipase (OBL) (4); Lipid metabolism > lipid degradation > triacylglycerol lipase activities > diacyl-/triacylglycerol lipase activities > lipase (ATGL) (1)

Lipid metabolism > lipid degradation > triacylglycerol lipase activities > diacyl-/triacylglycerol lipase activities > lipase (Patatin/SDP) (2):
Peaxi162Scf00816g00006, Peaxi162Scf00002g03915

Lipid metabolism > lipid degradation > triacylglycerol lipase activities > diacyl-/triacylglycerol lipase activities > lipase (LIP) (5):
Peaxi162Scf00152g00236, Peaxi162Scf00420g00451, Peaxi162Scf00423g00323, Peaxi162Scf00700g00145, Peaxi162Scf00881g00226

Lipid metabolism > lipid degradation > triacylglycerol lipase activities > diacyl-/triacylglycerol lipase activities > lipase (OBL) (4):
Peaxi162Scf00038g02443 Peaxi162Scf00450g00314 Peaxi162Scf00458g00036 Peaxi162Scf01073g00031

Lipid metabolism > lipid degradation > triacylglycerol lipase activities > diacyl-/triacylglycerol lipase activities > lipase (ATGL) (1):
Peaxi162Scf00011g00243
